Organism: Umbelopsis vinacea. Proteins placed by automatic annotation (unreviewed entries).

Other members. Genes: INT44_002087 (A0A8H7Q3J2)

Pathway: purine nucleoside salvage (purine metabolism) in Umbelopsis vinacea.
